Pathways of neurodegeneration - multiple diseases - Ovis aries (sheep) (part 2 of 2)
KEGG pathway oas05022
Organism: Ovis aries (sheep) (Eukaryotes > Animals > Mammals > Artiodactyla)
Derived from the reference map by orthology, which does not show that the pathway is active here.

[Genes]
  NDUFA6 (101114007): NADH dehydrogenase (ubiquinone) 1 alpha subcomplex subunit 6 [K03950]
  NDUFA7 (101103062): NADH dehydrogenase (ubiquinone) 1 alpha subcomplex subunit 7 [K03951]
  NDUFA8 (101114253): NADH dehydrogenase (ubiquinone) 1 alpha subcomplex subunit 8 [K03952]
  NDUFA9 (101115781): NADH dehydrogenase (ubiquinone) 1 alpha subcomplex subunit 9 [K03953]
  NDUFA10 (101122393): NADH dehydrogenase (ubiquinone) 1 alpha subcomplex subunit 10 [K03954]
  NDUFAB1 (101115773): NADH dehydrogenase (ubiquinone) 1 alpha/beta subcomplex 1, acyl-carrier protein [K03955]
  101116843: NADH dehydrogenase (ubiquinone) 1 alpha/beta subcomplex 1, acyl-carrier protein [K03955]
  NDUFA11 (101108484): NADH dehydrogenase (ubiquinone) 1 alpha subcomplex subunit 11 [K03956]
  NDUFB1 (101113437): NADH dehydrogenase (ubiquinone) 1 beta subcomplex subunit 1 [K03957]
  114115567: NADH dehydrogenase (ubiquinone) 1 beta subcomplex subunit 1 [K03957]
  NDUFB2 (101107189): NADH dehydrogenase (ubiquinone) 1 beta subcomplex subunit 2 [K03958]
  NDUFB3 (101106662): NADH dehydrogenase (ubiquinone) 1 beta subcomplex subunit 3 [K03959]
  NDUFB4 (101108353): NADH dehydrogenase (ubiquinone) 1 beta subcomplex subunit 4 [K03960]
  NDUFB5 (101108008): NADH dehydrogenase (ubiquinone) 1 beta subcomplex subunit 5 [K03961]
  NDUFB6 (100462693): NADH dehydrogenase (ubiquinone) 1 beta subcomplex subunit 6 [K03962]
  NDUFB7 (101121851): NADH dehydrogenase (ubiquinone) 1 beta subcomplex subunit 7 [K03963]
  NDUFB8 (100415906): NADH dehydrogenase (ubiquinone) 1 beta subcomplex subunit 8 [K03964]
  NDUFB9 (101106179): NADH dehydrogenase (ubiquinone) 1 beta subcomplex subunit 9 [K03965]
  NDUFB10 (101112370): NADH dehydrogenase (ubiquinone) 1 beta subcomplex subunit 10 [K03966]
  NDUFC1 (101116510): NADH dehydrogenase (ubiquinone) 1 subunit C1 [K03967]
  114112897: NADH dehydrogenase (ubiquinone) 1 subunit C1 [K03967]
  NDUFC2 (101109923): NADH dehydrogenase (ubiquinone) 1 subunit C2 [K03968]
  CHRM1 (101117029): muscarinic acetylcholine receptor M1 [K04129]
  CHRM3 (443189): muscarinic acetylcholine receptor M3 isoform X1 [K04131]
  CHRM5 (101110766): muscarinic acetylcholine receptor M5 [K04133]
  GPR37 (101107437): prosaposin receptor [K04243]
  PPP3CB (101108104): serine/threonine-protein phosphatase 2B catalytic subunit beta isoform isoform X2 [K04348; EC 3.1.3.16]
  PPP3CC (101115429): serine/threonine-protein phosphatase 2B catalytic subunit gamma isoform isoform X4 [K04348; EC 3.1.3.16]
  PPP3CA (101122602): protein phosphatase 3 catalytic subunit alpha isoform X1 [K04348; EC 3.1.3.16]
  BDNF (101117275): brain-derived neurotrophic factor [K04355]
  BRAF (101107438): serine/threonine-protein kinase B-raf isoform X3 [K04365; EC 2.7.11.1]
  RAF1 (101103190): RAF proto-oncogene serine/threonine-protein kinase [K04366; EC 2.7.11.1]
  MAP2K1 (101123635): dual specificity mitogen-activated protein kinase kinase 1 isoform X2 [K04368; EC 2.7.12.2]
  MAP2K2 (101113846): dual specificity mitogen-activated protein kinase kinase 2 isoform X1 [K04369; EC 2.7.12.2]
  MAPK1 (101115485): mitogen-activated protein kinase 1 isoform X2 [K04371; EC 2.7.11.24]
  MAPK3 (101123008): mitogen-activated protein kinase 3 [K04371; EC 2.7.11.24]
  ATF4 (100216465): cyclic AMP-dependent transcription factor ATF-4 [K04374]
  MAPT (101121024): microtubule-associated protein tau isoform X3 [K04380]
  IL1A (443404): interleukin-1 alpha precursor [K04383]
  AXIN2 (101109815): axin-2 isoform X1 [K04385]
  FASLG (100135696): tumor necrosis factor ligand superfamily member 6 [K04389]
  FAS (100144426): tumor necrosis factor receptor superfamily member 6 precursor [K04390]
  RAC1 (100101233): ras-related C3 botulinum toxin substrate 1 [K04392]
  CASP7 (101122741): caspase-7 isoform X2 [K04397; EC 3.4.22.60]
  CASP8 (101107334): caspase-8 isoform X1 [K04398; EC 3.4.22.61]
  CASP9 (101110953): caspase-9 isoform X2 [K04399; EC 3.4.22.62]
  MAP3K10 (101118723): mitogen-activated protein kinase kinase kinase 10 isoform X1 [K04418; EC 2.7.11.25]
  MAP3K5 (101121018): mitogen-activated protein kinase kinase kinase 5 isoform X2 [K04426; EC 2.7.11.25]
  MAP2K7 (100302082): dual specificity mitogen-activated protein kinase kinase 7 [K04431; EC 2.7.12.2]
  MAP2K3 (101122959): dual specificity mitogen-activated protein kinase kinase 3 [K04432; EC 2.7.12.2]
  MAP2K6 (101115047): dual specificity mitogen-activated protein kinase kinase 6 isoform X1 [K04433; EC 2.7.12.2]
  MAPK8 (101116201): mitogen-activated protein kinase 8 isoform X1 [K04440; EC 2.7.11.24]
  MAPK10 (101120665): mitogen-activated protein kinase 10 isoform X2 [K04440; EC 2.7.11.24]
  MAPK9 (101120826): mitogen-activated protein kinase 9 isoform X1 [K04440; EC 2.7.11.24]
  MAPK13 (100194428): mitogen-activated protein kinase 13 [K04441; EC 2.7.11.24]
  MAPK14 (100217411): mitogen-activated protein kinase 14 [K04441; EC 2.7.11.24]
  MAPK12 (101115956): mitogen-activated protein kinase 12 isoform X1 [K04441; EC 2.7.11.24]
  MAPK11 (101116223): mitogen-activated protein kinase 11 isoform X2 [K04441; EC 2.7.11.24]
  DDIT3 (132657128): DNA damage-inducible transcript 3 protein [K04452]
  PSEN1 (101102488): presenilin 1 [K04505; EC 3.4.23.-]
  CAMK2G (101108884): calcium/calmodulin-dependent protein kinase type II subunit gamma isoform X10 [K04515; EC 2.7.11.17]
  CAMK2D (101113850): calcium/calmodulin-dependent protein kinase type II subunit delta isoform X4 [K04515; EC 2.7.11.17]
  CAMK2B (101118870): calcium/calmodulin-dependent protein kinase type II subunit beta isoform X1 [K04515; EC 2.7.11.17]
  CAMK2A (443453): calcium/calmodulin-dependent protein kinase type II subunit alpha isoform X1 [K04515; EC 2.7.11.17]
  IL1B (443539): interleukin-1 beta precursor [K04519]
  APP (101111593): amyloid-beta precursor protein isoform X5 [K04520]
  PSEN2 (101113776): presenilin 2 [K04522; EC 3.4.23.-]
  SNCA (100294604): alpha-synuclein [K04528]
  HTT (100216476): huntingtin [K04533]
  UBE2L3 (101116512): ubiquitin-conjugating enzyme E2 L3 [K04552; EC 2.3.2.23]
  UBE2L6 (101121201): ubiquitin/ISG15-conjugating enzyme E2 L6 isoform X1 [K04553; EC 2.3.2.23]
  UBE2J2 (101107977): ubiquitin-conjugating enzyme E2 J2 isoform X2 [K04554; EC 2.3.2.23]
  UBE2G2 (101109321): ubiquitin-conjugating enzyme E2 G2 isoform X2 [K04555; EC 2.3.2.23]
  PRKN (101113503): E3 ubiquitin-protein ligase parkin isoform X1 [K04556; EC 2.3.2.31]
  SEPTIN5 (101109081): septin-5 isoform X4 [K04557]
  SNCAIP (101111543): synphilin-1 [K04558]
  HIP1 (101117042): huntingtin interacting protein 1 [K04559]
  STX1A (101112696): syntaxin-1A isoform X1 [K04560]
  SOD1 (100270717): superoxide dismutase [Cu-Zn] [K04565; EC 1.15.1.1]
  101115136: superoxide dismutase, Cu-Zn family [K04565; EC 1.15.1.1]
  CCS (100846985): copper chaperone for superoxide dismutase [K04569]
  101106158: bcl-2-like protein 1 [K04570]
  105610887: LOW QUALITY PROTEIN: bcl-2-like protein 1 [K04570]
  BCL2L1 (443061): bcl-2-like protein 1 [K04570]
  NEFL (101119539): neurofilament light polypeptide [K04572]
  NEFM (101112452): neurofilament medium polypeptide isoform X1 [K04573]
  NEFH (101107472): neurofilament heavy polypeptide [K04574]
  ALS2 (101109592): amyotrophic lateral sclerosis 2 protein [K04575]
  GRM1 (443101): metabotropic glutamate receptor 1 isoform X1 [K04603]
  GRM5 (443069): metabotropic glutamate receptor 5 isoform X1 [K04604]
  GNAQ (101112295): guanine nucleotide-binding protein G(q) subunit alpha [K04634]
  IFT57 (101111421): intraflagellar transport protein 57 [K04638]
  HAP1 (121820619): LOW QUALITY PROTEIN: huntingtin-associated protein 1 [K04647]
  DCTN1 (101116037): dynactin subunit 1 isoform X1 [K04648]
  BID (101117837): BH3-interacting domain death agonist isoform X2 [K04726]
  RELA (101102191): transcription factor p65 [K04735]
  CHRNA7 (101113104): neuronal acetylcholine receptor subunit alpha-7 [K04809]
  CACNA1B (101122774): voltage-dependent N-type calcium channel subunit alpha-1B [K04849]
  CACNA1C (101116562): voltage-dependent L-type calcium channel subunit alpha-1C isoform X6 [K04850]
  CACNA1D (101106371): voltage-dependent L-type calcium channel subunit alpha-1D isoform X9 [K04851]
  CACNA1F (101104552): voltage-dependent L-type calcium channel subunit alpha-1F isoform X1 [K04853]
  CACNA1S (101108767): voltage-dependent L-type calcium channel subunit alpha-1S isoform X1 [K04857]
  ITPR1 (101108864): inositol 1,4,5-trisphosphate receptor type 1 isoform X4 [K04958]
  ITPR2 (101113317): inositol 1,4,5-trisphosphate receptor type 2 isoform X2 [K04959]
  ITPR3 (114109674): inositol 1,4,5-trisphosphate receptor type 3 isoform X2 [K04960]
  RYR1 (101112591): ryanodine receptor 1 isoform X2 [K04961]
  RYR2 (101118500): ryanodine receptor 2 isoform X1 [K04962]
  RYR3 (101111289): ryanodine receptor 3 [K04963]
  TRPC3 (101105027): short transient receptor potential channel 3 isoform X2 [K04966]
  SLC6A3 (101111908): sodium-dependent dopamine transporter [K05036]
  TNFRSF1B (100240715): tumor necrosis factor receptor superfamily member 1B [K05141]
  GRIA1 (443271): glutamate receptor 1 isoform X3 [K05197]
  GRIA2 (443272): glutamate receptor 2 isoform X1 [K05198]
  GRIA3 (443273): glutamate receptor 3 isoform X2 [K05199]
  GRIA4 (443274): glutamate receptor 4 isoform X4 [K05200]
  GRIN1 (443281): glutamate receptor ionotropic, NMDA 1 isoform X9 [K05208]
  GRIN2A (101106989): glutamate receptor ionotropic, NMDA 2A [K05209]
  GRIN2B (101118179): glutamate receptor ionotropic, NMDA 2B [K05210]
  GRIN2C (101102915): glutamate receptor ionotropic, NMDA 2C isoform X2 [K05211]
  GRIN2D (101105943): glutamate receptor ionotropic, NMDA 2D isoform X2 [K05212]
  IL6 (443406): interleukin-6 precursor [K05405]
  TBK1 (101110830): serine/threonine-protein kinase TBK1 [K05410; EC 2.7.11.10]
  CSF1 (101104200): macrophage colony-stimulating factor 1 isoform X1 [K05453]
  UCHL1 (101117250): ubiquitin carboxyl-terminal hydrolase isozyme L1 isoform X3 [K05611; EC 3.4.19.12]
  PRNP (493887): major prion protein precursor [K05634]
  PARK7 (101119489): Parkinson disease protein 7 [K05687; EC 3.5.1.124]
  PINK1 (101102131): serine/threonine-protein kinase PINK1, mitochondrial isoform X1 [K05688; EC 2.7.11.1]
  ATP2A2 (101104344): sarcoplasmic/endoplasmic reticulum calcium ATPase 2 isoform X2 [K05853; EC 7.2.2.10]
  ATP2A3 (101111207): sarcoplasmic/endoplasmic reticulum calcium ATPase 3 isoform X2 [K05853; EC 7.2.2.10]
  ATP2A1 (101111766): sarcoplasmic/endoplasmic reticulum calcium ATPase 1 isoform X3 [K05853; EC 7.2.2.10]
  PLCB1 (101103585): 1-phosphatidylinositol 4,5-bisphosphate phosphodiesterase beta-1 isoform X1 [K05858; EC 3.1.4.11]
  PLCB4 (101106864): 1-phosphatidylinositol 4,5-bisphosphate phosphodiesterase beta-4 isoform X9 [K05858; EC 3.1.4.11]
  PLCB2 (101113074): 1-phosphatidylinositol 4,5-bisphosphate phosphodiesterase beta-2 isoform X1 [K05858; EC 3.1.4.11]
  PLCB3 (101116105): 1-phosphatidylinositol 4,5-bisphosphate phosphodiesterase beta-3 [K05858; EC 3.1.4.11]
  VDAC1 (100145866): voltage-dependent anion-selective channel protein 1 [K05862]
  SLC25A4 (100147787): ADP/ATP translocase 1 [K05863]
  SLC25A5 (100147788): ADP/ATP translocase 2 [K05863]
  SLC25A6 (100147789): ADP/ATP translocase 3 [K05863]
  SLC25A31 (101122465): ADP/ATP translocase 4 [K05863]
  PPID (101106462): peptidyl-prolyl cis-trans isomerase D [K05864; EC 5.2.1.8]
  114114021: LOW QUALITY PROTEIN: peptidyl-prolyl cis-trans isomerase D-like [K05864; EC 5.2.1.8]
  MFN2 (101110526): mitofusin 2 [K06030; EC 3.6.5.-]
  PPP3R2 (101120802): calcineurin subunit B type 2 [K06268]
  PPP3R1 (114108765): calcineurin subunit B type 1 [K06268]
  ADRM1 (101112587): proteasomal ubiquitin receptor ADRM1 [K06691]
  PSMD9 (101122384): 26S proteasome non-ATPase regulatory subunit 9 [K06693]
  MTOR (100271659): serine/threonine-protein kinase mTOR [K07203; EC 2.7.11.1]
  TUBA4A (100302357): tubulin alpha-4A chain [K07374]
  TUBAL3 (101107301): tubulin alpha chain-like 3 isoform X1 [K07374]
  101108295: LOW QUALITY PROTEIN: tubulin alpha-3 chain [K07374]
  101116286: tubulin alpha-1D chain [K07374]
  101118307: tubulin alpha-3 chain isoform X1 [K07374]
  TUBA8 (101118605): tubulin alpha-8 chain [K07374]
  101119975: tubulin alpha-1A chain isoform X1 [K07374]
  101120326: tubulin alpha-1B chain [K07374]
  105614728: tubulin alpha-1C chain isoform X1 [K07374]
  106990101: tubulin alpha-1B chain isoform X1 [K07374]
  114113987: tubulin alpha-1C chain-like isoform X1 [K07374]
  TUBB (100303606): tubulin beta chain [K07375]
  TUBB6 (101106224): tubulin beta-6 chain [K07375]
  TUBB4B (101109608): tubulin beta-4B chain [K07375]
  TUBB1 (101115144): tubulin beta-1 chain [K07375]
  TUBB2B (101122475): tubulin beta-2B chain [K07375]
  101122734: tubulin beta-2A chain [K07375]
  TUBB4A (105609865): tubulin beta-4A chain [K07375]
  PRPH (101102221): peripherin isoform X2 [K07607]
  KRAS (101114005): GTPase KRas isoform X1 [K07827]
  NRAS (101102438): GTPase NRas [K07828]
  RAB1A (100302065): ras-related protein Rab-1A [K07874]
  RAB5A (100302084): ras-related protein Rab-5A [K07887]
  RAB8A (100302063): ras-related protein Rab-8A [K07901]
  RAB39B (101105306): ras-related protein Rab-39B [K07925]
  NOX1 (100034667): NADPH oxidase 1 isoform X1 [K08008]
  ULK2 (101108239): serine/threonine-protein kinase ULK2 isoform X3 [K08269; EC 2.7.11.1]
  ATG13 (101115063): autophagy-related protein 13 isoform X7 [K08331]
  PIK3R4 (101111156): LOW QUALITY PROTEIN: phosphoinositide 3-kinase regulatory subunit 4 [K08333; EC 2.7.11.1]
  BECN1 (100913170): beclin-1 isoform X1 [K08334]
  BECN2 (101108148): beclin-2 [K08334]
  HTRA2 (101120228): serine protease HTRA2, mitochondrial [K08669; EC 3.4.21.108]
  HSD17B10 (101119880): 3-hydroxyacyl-CoA dehydrogenase type-2 [K08683; EC 1.1.1.35, 1.1.1.178]
  101104844: cytochrome c-like [K08738]
  101107359: cytochrome c [K08738]
  101110611: cytochrome c-like [K08738]
  101111101: cytochrome c-like [K08738]
  101113375: cytochrome c-like [K08738]
  101117527: cytochrome c [K08738]
  101118037: cytochrome c-like [K08738]
  101123328: cytochrome c-like [K08738]
  105602596: cytochrome c-like [K08738]
  105603035: cytochrome c-like [K08738]
  106990092: cytochrome c [K08738]
  106990363: cytochrome c-like [K08738]
  114108777: cytochrome c [K08738]
  114113248: cytochrome c-like [K08738]
  114115222: cytochrome c [K08738]
  114115598: cytochrome c-like [K08738]
  114115604: cytochrome c-like [K08738]
  114115652: cytochrome c-like [K08738]
  114117847: cytochrome c-like [K08738]
  UBC (101115230): LOW QUALITY PROTEIN: polyubiquitin-C [K08770]
  UBB (443016): polyubiquitin-B [K08770]
  LRRK2 (101111447): leucine-rich repeat serine/threonine-protein kinase 2 isoform X1 [K08844; EC 2.7.11.1]
  ARAF (100305131): serine/threonine-protein kinase A-Raf [K08845; EC 2.7.11.1]
  ERN1 (101102746): serine/threonine-protein kinase/endoribonuclease IRE1 [K08852; EC 2.7.11.1, 3.1.26.-]
  EIF2AK3 (101110042): eukaryotic translation initiation factor 2-alpha kinase 3 isoform X2 [K08860; EC 2.7.11.1]
  101115603: casein kinase I [K08957; EC 2.7.11.1]
  101116124: casein kinase I-like [K08957; EC 2.7.11.1]
  CSNK1A1 (101120241): casein kinase I isoform X1 [K08957; EC 2.7.11.1]
  105605648: casein kinase I-like [K08957; EC 2.7.11.1]
  114111272: casein kinase I-like [K08957; EC 2.7.11.1]
  CSNK1E (443240): casein kinase I isoform X1 [K08960; EC 2.7.11.1]
  XBP1 (100037692): X box-binding protein 1 [K09027]
  ATF6 (541606): cyclic AMP-dependent transcription factor ATF-6 alpha [K09054]
  TRAP1 (101123343): TNF receptor-associated protein 1 [K09488]
  HSPA5 (780447): endoplasmic reticulum chaperone BiP [K09490; EC 5.6.1.10]
  PPIF (101111516): peptidyl-prolyl cis-trans isomerase F, mitochondrial [K09565; EC 5.2.1.8]
  KIF5B (100037703): kinesin-1 heavy chain isoform X1 [K10396; EC 5.6.1.3]
  KIF5C (101113663): kinesin heavy chain [K10396; EC 5.6.1.3]
  KIF5A (101119383): kinesin heavy chain isoform X2 [K10396; EC 5.6.1.3]
  KLC1 (101102677): kinesin light chain 1 isoform X3 [K10407]
  KLC2 (101104701): kinesin light chain 2 isoform X1 [K10407]
  KLC4 (101113441): kinesin light chain 4 isoform X2 [K10407]
  KLC3 (101116082): kinesin light chain 3 [K10407]
  DNAH5 (101104179): dynein axonemal heavy chain 5 isoform X2 [K10408]
  DNAH2 (101104254): dynein axonemal heavy chain 2 [K10408]
  DNAH14 (101104330): dynein axonemal heavy chain 14 [K10408]
  DNAH8 (101105194): dynein axonemal heavy chain 8 [K10408]
  DNAH12 (101108960): dynein axonemal heavy chain 12 isoform X1 [K10408]
  DNAH1 (101112094): dynein axonemal heavy chain 1 [K10408]
  DNAH17 (101113255): dynein axonemal heavy chain 17 [K10408]
  DNAH3 (101113559): dynein axonemal heavy chain 3 isoform X1 [K10408]
  DNAH9 (101114286): dynein axonemal heavy chain 9 isoform X1 [K10408]
  DNAH7 (101119280): dynein axonemal heavy chain 7 isoform X1 [K10408]
  DNAH11 (101120490): dynein axonemal heavy chain 11 isoform X2 [K10408]
  DNAH10 (101121295): dynein axonemal heavy chain 10 [K10408]
  DNAH6 (101122589): dynein axonemal heavy chain 6 isoform X1 [K10408]
  DNAI1 (101122250): dynein axonemal intermediate chain 1 isoform X2 [K10409]
  DNALI1 (101114567): axonemal dynein light intermediate polypeptide 1 [K10410]
  DNAL1 (101104495): dynein axonemal light chain 1 [K10411]
  DNAL4 (101106580): dynein axonemal light chain 4 [K10412]
  DCTN2 (101119807): dynactin subunit 2 isoform X3 [K10424]
  DCTN4 (101103473): dynactin subunit 4 isoform X2 [K10426]
  DCTN5 (101105464): dynactin subunit 5 isoform X1 [K10427]
  DCTN6 (101104551): dynactin subunit 6 [K10428]
  MAP1LC3B (101105939): microtubule-associated proteins 1A/1B light chain 3B [K10435]
  MAP1LC3A (101118292): microtubule-associated proteins 1A/1B light chain 3A isoform X2 [K10435]
  MAP1LC3C (101120002): microtubule-associated proteins 1A/1B light chain 3C [K10435]
  105604794: microtubule-associated proteins 1A/1B light chain 3B-like [K10435]
  UBE2J1 (101110601): ubiquitin-conjugating enzyme E2 J1 isoform X2 [K10578; EC 2.3.2.23]
  UBA7 (101123668): ubiquitin-like modifier-activating enzyme 7 isoform X1 [K10698; EC 6.2.1.45]
  VAPB (101103170): vesicle-associated membrane protein-associated protein B [K10707]
  DNAI2 (101113084): dynein axonemal intermediate chain 2 isoform X1 [K11143]
  NDUFB11 (101117734): NADH dehydrogenase (ubiquinone) 1 beta subcomplex subunit 11 [K11351]
  NDUFA12 (100270720): NADH dehydrogenase (ubiquinone) 1 alpha subcomplex subunit 12 [K11352]
  NDUFA13 (101104823): NADH dehydrogenase (ubiquinone) 1 alpha subcomplex subunit 13 [K11353]
  TOMM40L (101105120): mitochondrial import receptor subunit TOM40B isoform X1 [K11518]
  TOMM40 (101111570): mitochondrial import receptor subunit TOM40 homolog [K11518]
  DERL1 (100037686): Derlin-1 [K11519]
  CDK5R1 (101120847): cyclin-dependent kinase 5 activator 1 [K11716]
  DLG4 (101116743): disks large homolog 4 isoform X8 [K11828]
  ATXN3 (100171397): ataxin-3 [K11863; EC 3.4.22.-]
  PTGS2 (443460): prostaglandin G/H synthase 2 precursor [K11987; EC 1.14.99.1]
  CHMP2B (101121224): charged multivesicular body protein 2b [K12192]
  101104288: TRAF family member-associated NF-kappa-B activator [K12650]
  TANK (101108632): TRAF family member-associated NF-kappa-B activator isoform X2 [K12650]
  FUS (101104799): RNA-binding protein FUS [K13098]
  NOS1 (443533): nitric oxide synthase 1 isoform X1 [K13240; EC 1.14.13.39]
  NOS2 (443078): nitric oxide synthase, inducible isoform X2 [K13241; EC 1.14.13.39]
  VCP (101109680): transitional endoplasmic reticulum ATPase [K13525]
  BAK1 (443062): bcl-2 homologous antagonist/killer [K14021]
  SQSTM1 (100135450): sequestosome-1 [K14381]
  VDAC2 (101103533): voltage-dependent anion-selective channel protein 2 [K15040]
  101102042: voltage-dependent anion-selective channel protein 3-like [K15041]
  VDAC3 (101118850): voltage-dependent anion-selective channel protein 3 [K15041]
  PDYN (101105430): proenkephalin-B precursor [K15840]
  ACTR1A (101108440): alpha-centractin [K16575]
  ACTR1B (101112894): beta-centractin isoform X1 [K16575]
  ACTR10 (101115545): actin-related protein 10 [K16576]
  RB1CC1 (101113247): RB1-inducible coiled-coil protein 1 isoform X1 [K17589]
  ZFYVE1 (101123382): zinc finger FYVE domain-containing protein 1 isoform X1 [K17603]
  ATG14 (101119220): beclin 1-associated autophagy-related key regulator [K17889]
  ATG2A (101119171): autophagy-related protein 2 homolog A isoform X1 [K17906]
  ATG2B (101121043): autophagy-related protein 2 homolog B isoform X1 [K17906]
  WIPI1 (101109028): WD repeat domain phosphoinositide-interacting protein 1 isoform X3 [K17908]
  WIPI2 (101109238): WD repeat domain phosphoinositide-interacting protein 2 isoform X1 [K17908]
  AMBRA1 (101117963): activating molecule in BECN1-regulated autophagy protein 1 isoform X1 [K17985]
  SPG11 (101116484): spatacsin [K19026]
  PRKCB (101118410): protein kinase C beta type isoform X1 [K19662; EC 2.7.11.13]
  PRKCG (101116423): protein kinase C gamma type [K19663; EC 2.7.11.13]
  AGER (101111586): advanced glycosylation end product-specific receptor isoform X3 [K19722]
  ATG101 (101112968): autophagy-related protein 101 [K19730]
  OPTN (101106703): optineurin isoform X3 [K19946]
  SIGMAR1 (101116710): sigma non-opioid intracellular receptor 1 isoform X1 [K20719]
  MCU (101115342): calcium uniporter protein, mitochondrial isoform X2 [K20858]
  NRBF2 (101122660): nuclear receptor-binding factor 2 isoform X1 [K21246]
  MFN1 (101109233): mitofusin 1 [K21356; EC 3.6.5.-]
  ULK1 (101117701): serine/threonine-protein kinase ULK1 isoform X1 [K21357; EC 2.7.11.1]
  CYBB (100036757): cytochrome b-245 heavy chain [K21421; EC 1.-.-.-]
  NOX4 (100034665): NADPH oxidase 4 isoform X2 [K21423; EC 1.6.3.-]
  FIG4 (101113245): phosphatidylinositol 3,5-bisphosphate 5-phosphatase [K22913; EC 3.1.3.-]
  TARDBP (101114038): TAR DNA-binding protein 43 [K23600]
  101120470: TAR DNA-binding protein 43 [K23600]
  C9orf72 (101111774): guanine nucleotide exchange factor C9orf72 homolog isoform X2 [K23609]
  WDR41 (101112226): WD repeat-containing protein 41 isoform X1 [K23610]
  SMCR8 (101120176): guanine nucleotide exchange protein SMCR8 [K23611]
  ATXN1L (101103748): ataxin-1 [K23616]
  ATXN1 (101113284): ataxin-1 [K23616]
  ATXN2L (100037683): ataxin-2 [K23625]
  ATXN2 (101106796): ataxin-2 [K23625]
  SPTBN2 (101106728): spectrin beta chain, non-erythrocytic 2 isoform X2 [K23932]
